A KEGG organism pathway
Organism: Pyrobaculum sp. WP30 (Prokaryotes > Archaea > Thermoproteota > Pyrobaculum)
Derived from the reference map by orthology, which does not show that the pathway is active here.

## Reactions
- 3'-Phosphoadenylyl sulfate => Sulfite. Thioredoxin + 3'-Phosphoadenylyl sulfate <=> Thioredoxin disulfide + Sulfite + Adenosine 3',5'-bisphosphate (R02021, EC 1.8.4.8). Catalysed by phosphoadenosine phosphosulfate reductase: PYWP30_00913.
- O-Succinyl-L-homoserine + Hydrogen sulfide => Succinate + L-Homocysteine. O-Succinyl-L-homoserine + Hydrogen sulfide <=> L-Homocysteine + Succinate (R01288, EC 2.5.1.48). Catalysed by cystathionine gamma-synthase: PYWP30_01258.
- Hydrogen sulfide => Polysulfide. n Hydrogen sulfide + n Quinone <=> Polysulfide + n Hydroquinone (R10152, EC 1.8.5.4). Catalysed by sulfide:quinone oxidoreductase: PYWP30_00396, PYWP30_01994.
- Sulfur => Hydrogen sulfide. Hydrogen sulfide + NAD+ <=> Sulfur + NADH + H+ (R10419, EC 1.8.1.18). Catalysed by CoA-dependent NAD(P)H sulfur oxidoreductase: PYWP30_00443, PYWP30_01601.
- Sulfur => Hydrogen sulfide. Hydrogen sulfide + NADP+ <=> Sulfur + NADPH + H+ (R10438, EC 1.8.1.18). Catalysed by CoA-dependent NAD(P)H sulfur oxidoreductase: PYWP30_00443, PYWP30_01601.

The pathway described above: Sulfur metabolism - Pyrobaculum sp. WP30
KEGG pathway pyw00920
Class: Metabolism > Energy metabolism

## Modules complete in this genome
- Sulfur reduction, sulfur => sulfide (M00986)
